MapMan bin: Lipid metabolism > lipid droplet-associated activities > associated factor (LDAP)
Species: Asparagus officinalis
Database: MapMan bin assignment (PLAZA 5.0)
Identifier: 5.9.5
Parent bin: Lipid metabolism > lipid droplet-associated activities

Genes assigned to this bin (2):
- evm.TU.AsparagusV1_02.2112.V1.1
- evm.TU.AsparagusV1_08.3159.V1.1
